A KEGG organism pathway
Organism: Pseudomonas multiresinivorans (Prokaryotes > Bacteria > other Gammaproteobacteria > Pseudomonas)
Projected from a reference pathway through KEGG orthologs, so not all of it need apply to this organism.

[Reaction sequence 1]
1. Acetyl-CoA <=> Acetyl phosphate. Acetyl-CoA + Orthophosphate <=> CoA + Acetyl phosphate (R00230, EC 2.3.1.8). Catalysed by phosphate acetyltransferase: pta (G4G71_08510).
2. Acetyl phosphate <=> Acetate. ATP + Acetate <=> ADP + Acetyl phosphate (R00315, EC 2.7.2.1). Catalysed by acetate kinase: G4G71_08515.

[Further reactions]
- L-Glutamate => 2-Oxoglutarate. L-Glutamate + NAD+ + H2O <=> 2-Oxoglutarate + Ammonia + NADH + H+ (R00243, EC 1.4.1.2). Catalysed by glutamate dehydrogenase: G4G71_20530.
- Taurine => 5-L-Glutamyl-taurine. (5-L-Glutamyl)-peptide + Taurine <=> Peptide + 5-L-Glutamyl-taurine (R01687, EC 2.3.2.2). Catalysed by gamma-glutamyltranspeptidase / glutathione hydrolase: ggt (G4G71_00825), G4G71_17005, ggt (G4G71_28130).
- Taurine => Aminoacetaldehyde + Sulfite. Taurine + 2-Oxoglutarate + Oxygen <=> Sulfite + Aminoacetaldehyde + Succinate + CO2 (R05320, EC 1.14.11.17). Catalysed by taurine dioxygenase: tauD (G4G71_06830).

Name of this pathway: Taurine and hypotaurine metabolism - Pseudomonas multiresinivorans
KEGG pathway pmui00430
Class: Metabolism > Metabolism of other amino acids

[Modules complete in this genome]
- Phosphate acetyltransferase-acetate kinase pathway, acetyl-CoA => acetate (M00579)
